A KEGG organism pathway
Organism: Pseudomonas mandelii (Prokaryotes > Bacteria > other Gammaproteobacteria > Pseudomonas)
The steps and any description are KEGG's general ones. This genome's genes are matched to them by orthology.

Genes:
- OU5_2967: Type I secretion outer membrane protein, TolC [K12340]
- OU5_5802: type II and III secretion system protein [K02453]
- OU5_5787: type II secretion system protein [K02455]
- OU5_5788: general secretion pathway protein G [K02456]
- OU5_5803: hypothetical protein [K02456]
- OU5_5804: hypothetical protein [K02456]
- OU5_3742: type II secretion system protein E [K02454; EC 7.4.2.8]
- OU5_5797: type II secretion system protein E [K02454; EC 7.4.2.8]
- OU5_4638: preprotein translocase, auxillary membrane component (General Secretory Pathway) [K03072]
- secF (OU5_4639): preprotein translocase subunit SecF [K03074]
- OU5_4117: preprotein translocase subunit SecY [K03076]
- OU5_4637: preprotein translocase subunit YajC [K03210]
- oxaA (OU5_3449): putative inner membrane protein translocase component YidC [K03217]
- secA (OU5_4856): preprotein translocase subunit SecA [K03070; EC 7.4.2.8]
- ftsY (OU5_3830): signal recognition particle-docking protein FtsY [K03110]
- secB (OU5_3127): preprotein translocase subunit SecB [K03071]
- OU5_2380: signal recognition particle protein [K03106; EC 3.6.5.4]
- OU5_3082: putative Sec-independent protein translocase protein [K03116]
- tatB (OU5_3083): sec-independent translocase [K03117]
- tatC (OU5_3084): Sec-independent protein translocase TatC [K03118]
- OU5_1396: hemolysin activator HlyB [K11017]
- OU5_1395: filamentous hemagglutinin-like [K11016]
- OU5_2824: hypothetical protein [K11904]
- OU5_0305: Rhs element Vgr protein [K11904]
- OU5_3008: Rhs element Vgr protein [K11904]
- OU5_1260: putative Rhs element Vgr protein [K11904]
- OU5_3584: Rhs element Vgr protein [K11904]
- OU5_5855: Rhs element Vgr protein [K11904]
- OU5_5856: hypothetical protein [K11903]
- OU5_3578: putative lipoprotein [K11906]
- OU5_3581: hypothetical protein [K11891]
- OU5_3580: hypothetical protein [K11892]
- OU5_3574: ClpB protein, putative [K11907]
- OU5_3648: ppkA-related protein [K11912; EC 2.7.11.1]
- OU5_3582: serine/threonine phosphoprotein phosphatase [K11915; EC 3.1.3.16]

Name of this pathway: Bacterial secretion system - Pseudomonas mandelii
KEGG pathway pman03070
Class: Environmental Information Processing > Membrane transport
